Organism: Beta vulgaris
Source: MapMan bin assignment (PLAZA 5.0)

Genes assigned to this bin (1):
- EL10Ac7g16351

MapMan bin: Solute transport > carrier-mediated transport > MOP superfamily > lipid-linked oligosaccharide transporter (RFT)
Identifier: 24.2.4.2
Parent bin: Solute transport > carrier-mediated transport > MOP superfamily
